KBase model GCF_000316605.1: Glycine, serine and threonine metabolism
Organism: [Leptolyngbya] sp. PCC 7376
16 reactions and 21 genes.
The model file names no subsystems; reactions are grouped by the subsystem or pathway that their identifiers have in BiGG, VMH, KEGG or MetaCyc, so a group may be only a fragment of its pathway.

reaction | equation | compartment | EC | gene rule | PMID
rxn00337_c0: ATP:L-aspartate 4-phosphotransferase | ATP + L-Aspartate <=> ADP + 4-Phospho-L-aspartate | cytosol | 2.7.2.4 | LEPTO7376_RS22035 | -
rxn01643_c0: L-Aspartate-4-semialdehyde:NADP+ oxidoreductase (phosphorylating) | NADPH + H+ + 4-Phospho-L-aspartate => NADP + Phosphate + L-Aspartate4-semialdehyde | cytosol | 1.2.1.11 | LEPTO7376_RS22075 | -
rxn01301_c0: L-Homoserine:NAD+ oxidoreductase | NAD + L-Homoserine <=> NADH + H+ + L-Aspartate4-semialdehyde | cytosol | 1.1.1.3 | LEPTO7376_RS13615 | -
rxn01302_c0: L-Homoserine:NADP+ oxidoreductase | NADP + L-Homoserine <=> NADPH + H+ + L-Aspartate4-semialdehyde | cytosol | 1.1.1.3 | LEPTO7376_RS13615 | -
rxn01300_c0: ATP:L-homoserine O-phosphotransferase | ATP + L-Homoserine <=> ADP + H+ + O-Phospho-L-homoserine | cytosol | 2.7.1.39 | LEPTO7376_RS22580 and LEPTO7376_RS16345 | -
rxn01069_c0: O-phospho-L-homoserine phosphate-lyase (adding water;L-threonine-forming) | H2O + O-Phospho-L-homoserine => Phosphate + L-Threonine | cytosol | 4.2.3.1, 4.2.99.2 | LEPTO7376_RS16365 and LEPTO7376_RS22135 | -
rxn00737_c0: L-threonine ammonia-lyase (2-oxobutanoate-forming) | L-Threonine => NH3 + 2-Oxobutyrate | cytosol | 4.3.1.19 | LEPTO7376_RS02240 or LEPTO7376_RS21785 or LEPTO7376_RS02275 | -
rxn01068_c0: L-Threonine:NAD+ oxidoreductase | NAD + L-Threonine <=> NADH + H+ + L-2-Amino-acetoacetate | cytosol | 1.1.1.103 | LEPTO7376_RS02230 | -
rxn00274_c0: Acetyl-CoA:glycine C-acetyltransferase | Acetyl-CoA + Glycine <=> CoA + L-2-Amino-acetoacetate | cytosol | 2.3.1.29 | LEPTO7376_RS02235 | -
rxn01101_c0: 3-Phospho-D-glycerate:NAD+ 2-oxidoreductase | NAD + 3-Phosphoglycerate <=> NADH + H+ + 3-Phosphonooxypyruvate | cytosol | 1.1.1.95 | LEPTO7376_RS18165 | -
rxn06493_c0: dihydrolipoylprotein:NAD+ oxidoreductase | NAD + Dihydrolipolprotein <=> NADH + H+ + Lipoylprotein | cytosol | 1.8.1.4 | LEPTO7376_RS15690 or (LEPTO7376_RS19395 and LEPTO7376_RS16515) or LEPTO7376_RS16515 | -
rxn06377_c0: glycine:lipoylprotein oxidoreductase (decarboxylating and acceptor-aminomethylating) | Glycine + H+ + Lipoylprotein => CO2 + S-Aminomethyldihydrolipoylprotein | cytosol | 1.4.4.2 | LEPTO7376_RS19395 | -
rxn06600_c0: S-aminomethyldihydrolipoylprotein:(6S)-tetrahydrofolate aminomethyltransferase (ammonia-forming) | Tetrahydrofolate + S-Aminomethyldihydrolipoylprotein => NH3 + 5-10-Methylenetetrahydrofolate + Dihydrolipolprotein | cytosol | 2.1.2.10 | LEPTO7376_RS16515 and LEPTO7376_RS17520 | -
rxn00692_c0: 5,10-Methylenetetrahydrofolate:glycine hydroxymethyltransferase | H2O + Glycine + 5-10-Methylenetetrahydrofolate <=> L-Serine + Tetrahydrofolate | cytosol | 2.1.2.1 | LEPTO7376_RS16675 | -
rxn00422_c0: L-Serine:pyruvate aminotransferase | Pyruvate + L-Serine <=> L-Alanine + Hydroxypyruvate | cytosol | 2.6.1.51 | LEPTO7376_RS09795 | -
rxn01964_c0: L-serine hydro-lyase [adding 1-C-(indol-3-yl)glycerol 3-phosphate; L-tryptophan and glyceraldehyde-3-phosphate-forming] | L-Serine + Indoleglycerol phosphate => H2O + L-Tryptophan + Glyceraldehyde3-phosphate | cytosol | 4.2.1.20 | LEPTO7376_RS10215 and LEPTO7376_RS09960 | -

Genes: LEPTO7376_RS15690, LEPTO7376_RS19395, LEPTO7376_RS16515, LEPTO7376_RS22035, LEPTO7376_RS16675, LEPTO7376_RS13615, LEPTO7376_RS22075, LEPTO7376_RS02240, LEPTO7376_RS21785, LEPTO7376_RS02275, LEPTO7376_RS09795, LEPTO7376_RS22580, LEPTO7376_RS16345, LEPTO7376_RS16365, LEPTO7376_RS22135, LEPTO7376_RS18165, LEPTO7376_RS17520, LEPTO7376_RS02230, LEPTO7376_RS10215, LEPTO7376_RS09960, LEPTO7376_RS02235